Lipoteichoic acid biosynthesis in Lentilactobacillus otakiensis DSM 19908 = JCM 15040

Class: Cell wall biogenesis. Proteins placed by automatic annotation (unreviewed entries).

Member: D-alanine--[D-alanyl-carrier protein] ligase (EC 6.2.1.54). Genes: dltA (LOT_1620, S4NIL2)
  holo-[D-alanyl-carrier protein] + D-alanine + ATP = D-alanyl-[D-alanyl-carrier protein] + AMP + diphosphate [RHEA:55132]
Other members. Genes: dltC (LOT_1622, S4NDX6), LOT_1621 (S4NSX8), LOT_1623 (S4PQC3)
